# Lipid metabolism > fatty acid biosynthesis > plastidial fatty acid synthase (ptFAS) system > termination of fatty acid chains > oleoyl-ACP thioesterase (FATA)

Organism: Eucalyptus grandis
Source: MapMan bin assignment (PLAZA 5.0)

Genes assigned to this bin (4):
LOC104456524 LOC104456525 LOC104456526 LOC104456523

Identifier: 5.1.4.7.1
Parent bin: Lipid metabolism > fatty acid biosynthesis > plastidial fatty acid synthase (ptFAS) system > termination of fatty acid chains
